ROS detoxification in Escherichia coli Mt1B1
Subsystem of AGORA2 Escherichia coli Mt1B1, a genome-scale metabolic model of Escherichia coli Mt1B1, version 2.01. It holds 3 reactions and 6 genes.

1. Superoxide Dismutase, EC 1.15.1.1
   2 H+ + 2 superoxide -> Hydrogen peroxide + O2  (cytosol)
   Genes: Escherichia_coli_Mt1B1__.RAST.CDS.522 or Escherichia_coli_Mt1B1__.RAST.CDS.3075 or Escherichia_coli_Mt1B1__.RAST.CDS.3085
   KEGG R00275; MetaNetX MNXR104498

2. hydrogen peroxide reductase (thioredoxin), EC 1.11.1.7
   Hydrogen peroxide + Reduced thioredoxin -> 2 H2O + Oxidized thioredoxin  (cytosol)
   Genes: Escherichia_coli_Mt1B1__.RAST.CDS.669
   MetaNetX MNXR84323

3. Hydrogen-Peroxide:Hydrogen-Peroxide Oxidoreductase Ec:1.11.1.6
   2 Hydrogen peroxide -> 2 H2O + O2  (cytosol)
   Genes: Escherichia_coli_Mt1B1__.RAST.CDS.483 or Escherichia_coli_Mt1B1__.RAST.CDS.3001
   MetaNetX MNXR1045

Genes: Escherichia_coli_Mt1B1__.RAST.CDS.522, Escherichia_coli_Mt1B1__.RAST.CDS.3075, Escherichia_coli_Mt1B1__.RAST.CDS.3085, Escherichia_coli_Mt1B1__.RAST.CDS.669, Escherichia_coli_Mt1B1__.RAST.CDS.483, Escherichia_coli_Mt1B1__.RAST.CDS.3001